# Vesicle trafficking > post-Golgi trafficking > vesicle tethering > TRAPP-II complex-specific components

Organism: Chenopodium quinoa
Source: MapMan bin assignment (PLAZA 5.0)

Vesicle trafficking > post-Golgi trafficking > vesicle tethering > TRAPP-II complex-specific components > component TRS120/VAN4 (2):
AUR62031571 AUR62012448

Vesicle trafficking > post-Golgi trafficking > vesicle tethering > TRAPP-II complex-specific components > component TRS130/CLUB (2):
AUR62015624, LOC110693225

Vesicle trafficking > post-Golgi trafficking > vesicle tethering > TRAPP-II complex-specific components > component TRAPPC2L (4):
- AUR62003497
- AUR62010026
- AUR62017814
- LOC110739110 (trafficking protein particle complex subunit 2-like protein)

Vesicle trafficking > post-Golgi trafficking > vesicle tethering > TRAPP-II complex-specific components > component TRAPPC13 (2):
- AUR62016979
- LOC110693592 (trafficking protein particle complex subunit 13-like)

Vesicle trafficking > post-Golgi trafficking > vesicle tethering > TRAPP-II complex-specific components > plant-specific component TRIPP (2):
- LOC110698013 (uncharacterized LOC110698013)
- LOC110713798 (uncharacterized LOC110713798)

Identifier: 22.3.4.6
Parent bin: Vesicle trafficking > post-Golgi trafficking > vesicle tethering
Child terms with annotated genes: Vesicle trafficking > post-Golgi trafficking > vesicle tethering > TRAPP-II complex-specific components > component TRS120/VAN4 (2); Vesicle trafficking > post-Golgi trafficking > vesicle tethering > TRAPP-II complex-specific components > component TRS130/CLUB (2); Vesicle trafficking > post-Golgi trafficking > vesicle tethering > TRAPP-II complex-specific components > component TRAPPC2L (4); Vesicle trafficking > post-Golgi trafficking > vesicle tethering > TRAPP-II complex-specific components > component TRAPPC13 (2); Vesicle trafficking > post-Golgi trafficking > vesicle tethering > TRAPP-II complex-specific components > plant-specific component TRIPP (2)
